One subsystem of EMBL GEMs Deinococcus reticulitermitis CGMCC 1 10218, a genome-scale metabolic model of Deinococcus reticulitermitis CGMCC 1 10218: 3 reactions and 4 genes.
The model file names no subsystems; reactions are grouped by the subsystem or pathway that their identifiers have in BiGG, VMH, KEGG or MetaCyc, so a group may be only a fragment of its pathway.

1. Fatty acid  CoA ligase  hexadecanoate, EC 6.2.1.3
   ATP + Coenzyme A + Hexadecanoate (n-C16:0) -> AMP + Palmitoyl-CoA (n-C16:0CoA) + Diphosphate  (cytosol)
   Genes: WP_092263603.1 or WP_092264327.1 or WP_092264623.1 or WP_092265671.1

2. Fatty acid  CoA ligase  hexadecenoate
   ATP + Coenzyme A + Hexadecenoate (n-C16:1) -> AMP + Hexadecenoyl-CoA (n-C16:1CoA) + Diphosphate  (cytosol)
   Genes: WP_092263603.1 or WP_092265671.1

3. Fatty acid  CoA ligase  octadecenoate
   ATP + Coenzyme A + Octadecenoate (n-C18:1) -> AMP + Octadecenoyl-CoA (n-C18:1CoA) + Diphosphate  (cytosol)
   Genes: WP_092263603.1 or WP_092265671.1

Genes: WP_092263603.1, WP_092264327.1, WP_092264623.1, WP_092265671.1

Subsystem: Fatty acid activation